# Selenocompound metabolism - Nautilia sp. PV-1
KEGG pathway nap00450
Organism: Nautilia sp. PV-1 (Prokaryotes > Bacteria > Campylobacterota > Nautilia)
Derived from the reference map by orthology, which does not show that the pathway is active here.
Class: Metabolism > Metabolism of other amino acids

[Reactions]
* Hydrogen selenide => Selenophosphoric acid. ATP + Hydrogen selenide + H2O <=> AMP + Selenophosphoric acid + Orthophosphate (R03595, EC 2.7.9.3). Catalysed by selenide, water dikinase: selD (C3L23_06770).
* L-Seryl-tRNA(Sec) + Selenophosphoric acid => L-Selenocysteinyl-tRNA(Sec). L-Seryl-tRNA(Sec) + Selenophosphoric acid <=> L-Selenocysteinyl-tRNA(Sec) + Orthophosphate (R08219, EC 2.9.1.1). Catalysed by L-seryl-tRNA(Ser) seleniumtransferase: C3L23_06950.
* Selenate => Adenylyl selenate. ATP + Selenate <=> Diphosphate + Adenylyl selenate (R04929, EC 2.7.7.4). Catalysed by sulfate adenylyltransferase subunit 1: C3L23_08650; sulfate adenylyltransferase subunit 2: C3L23_08655; sulfate adenylyltransferase: C3L23_01755.
* Selenohomocysteine => L-Selenomethionine. Selenohomocysteine + 5-Methyltetrahydropteroyltri-L-glutamate <=> L-Selenomethionine + Tetrahydropteroyltri-L-glutamate (R09365, EC 2.1.1.14). Catalysed by 5-methyltetrahydropteroyltriglutamate--homocysteine methyltransferase: C3L23_02505.
* L-Selenomethionine => Selenomethionyl-tRNA(Met). ATP + L-Selenomethionine + tRNA(Met) <=> AMP + Diphosphate + Selenomethionyl-tRNA(Met) (R04773, EC 6.1.1.10). Catalysed by methionyl-tRNA synthetase: C3L23_06545.
* Selenite => Hydrogen selenide. Hydrogen selenide + 3 NADP+ + 3 H2O <=> Selenite + 3 NADPH + 5 H+ (R03596, EC 1.8.1.9). Catalysed by thioredoxin reductase (NADPH): C3L23_04165, trxB (C3L23_07920).
* Methylselenic acid => Methaneselenol. 2 NADPH + 2 H+ + Methylselenic acid <=> 2 NADP+ + 2 H2O + Methaneselenol (R09372, EC 1.8.1.9). Catalysed by thioredoxin reductase (NADPH): C3L23_04165, trxB.
